Organism: Salvia bowleyana
Source: MapMan bin assignment (PLAZA 5.0)

Genes assigned to this bin (1):
- SalBow5G2755

MapMan bin: Protein homeostasis > ubiquitin-proteasome system > ubiquitin-fold protein deconjugation > ubiquitin deconjugation > OTU deubiquitinase activities > deubiquitinase (OTU2)
Identifier: 19.2.3.1.2.2
Parent bin: Protein homeostasis > ubiquitin-proteasome system > ubiquitin-fold protein deconjugation > ubiquitin deconjugation > OTU deubiquitinase activities
